Teichoic acid biosynthesis - Brucella vulpis
KEGG pathway bvl00552
Organism: Brucella vulpis (Prokaryotes > Bacteria > Alphaproteobacteria > Brucella)
Derived from the reference map by orthology, which does not show that the pathway is active here.
Class: Metabolism > Glycan biosynthesis and metabolism

Reactions:
  di-trans,poly-cis-Undecaprenyl diphosphate => di-trans,poly-cis-Undecaprenyl phosphate. di-trans,poly-cis-Undecaprenyl diphosphate + H2O <=> di-trans,poly-cis-Undecaprenyl phosphate + Orthophosphate (R05627, EC 3.6.1.27). Catalysed by undecaprenyl-diphosphatase: uppP (BF3285c2_0589).
